Organism: Clostridium tarantellae. Proteins placed by automatic annotation (unreviewed entries).

Member: tRNA (guanine(46)-N(7))-methyltransferase (EC 2.1.1.33). Genes: trmB (GBZ86_04080, A0A6I1MJ29)
  guanosine(46) in tRNA + S-adenosyl-L-methionine = N(7)-methylguanosine(46) in tRNA + S-adenosyl-L-homocysteine [RHEA:42708]

Pathway: N(7)-methylguanine-tRNA biosynthesis (trna modification) in Clostridium tarantellae.
